Organism: Dictyocaulus viviparus. Proteins placed by automatic annotation (unreviewed entries).

Member: L-serine-phosphatidylethanolamine phosphatidyltransferase (EC 2.7.8.29). Genes: DICVIV_02076 (A0A0D8Y4X6)
  a 1,2-diacyl-sn-glycero-3-phosphoethanolamine + L-serine = a 1,2-diacyl-sn-glycero-3-phospho-L-serine + ethanolamine [RHEA:27606]

Pathway: phosphatidylserine biosynthesis (phospholipid metabolism) in Dictyocaulus viviparus.
